1-deoxy-D-xylulose 5-phosphate biosynthesis in Micavibrio aeruginosavorus ARL-13

Class: Metabolic intermediate biosynthesis. Proteins placed by automatic annotation (unreviewed entries).

Sub-pathway: 1-deoxy-D-xylulose 5-phosphate from D-glyceraldehyde 3-phosphate and pyruvate
Step 1 of 1: 1-deoxy-D-xylulose-5-phosphate synthase (EC 2.2.1.7). Genes: dxs (MICA_802, G2KR89)
  D-glyceraldehyde 3-phosphate + pyruvate + H(+) = 1-deoxy-D-xylulose 5-phosphate + CO2 [RHEA:12605]
